Organism: Marchantia polymorpha
Source: MapMan bin assignment (MapMan store resource 538)

Genes assigned to this bin (1):
- mapoly0056s0121

MapMan bin: Multi-process regulation > G-protein-dependent signalling > heterotrimeric G-protein complex > component beta
Identifier: 27.9.2.3
Parent bin: Multi-process regulation > G-protein-dependent signalling > heterotrimeric G-protein complex
